Efferocytosis - Acropora digitifera (stony coral)
KEGG pathway adf04148
Organism: Acropora digitifera (stony coral) (Eukaryotes > Animals > other Eumetazoa > Cnidarians)
Projected from a reference pathway through KEGG orthologs, so not all of it need apply to this organism.
Class: Cellular Processes > Transport and catabolism

[Interactions and regulation (reference wiring, genes placed by orthology)]
107330835 [CASP3] group (107330835 [CASP3], 107333405 [CASP3], 107341447 [CASP3], 107353606 [CASP3], 107353617 [CASP3], 107354064 [CASP3], 107358411 [CASP3]) activates 107335020 [XKR4_6_7]/107337679 [XKR4_6_7].
107330835 [CASP3] group inhibits 107348700 [DRS2]/107341011 [ATP11].
107335020 [XKR4_6_7]/107337679 [XKR4_6_7] changes state to Phosphatidylserine.
Phosphatidylserine binds 107326899 [MFGE8] group (107326899 [MFGE8], 107330268 [MFGE8], 107331384 [MFGE8], 107331410 [MFGE8], 107331441 [MFGE8], 107331539 [MFGE8], 107336133 [MFGE8], 107341817 [MFGE8], 107343653 [MFGE8], 107343668 [MFGE8], 107344980 [MFGE8], 107346869 [MFGE8], 107353994 [MFGE8], 107357069 [MFGE8], 107357183 [MFGE8], 107357769 [MFGE8], 107358744 [MFGE8]) and 107340101 [STAB2].
107326899 [MFGE8] group binds 107355464 [ITGAV].
107340101 [STAB2] binds 107351578 [GULP1].
107351578 [GULP1] activates 107327366 [RAC1]/107332675 [RAC1].
107348700 [DRS2]/107341011 [ATP11] changes state to Phosphatidylserine.
Sphingosine 1-phosphate binds 107330138 [S1PR1]/107349295 [S1PR1].
107343452 [ANO4] group (107343452 [ANO4], 107345609 [ANO4], 107345610 [ANO4], 107345611 [ANO4], 107345612 [ANO4], 107341275 [ANO7]) changes state to Phosphatidylserine.
107358660 [MEGF10_11] binds 107351578 [GULP1].
107334270 [MAP2K1] phosphorylates 107335330 [ERK].
107335330 [ERK] indirectly induces expression of 107334467 [ATP2A].
107334467 [ATP2A] indirectly inhibits 107326967 [CAMK2] group (107326967 [CAMK2], 107334073 [CAMK2], 107343482 [CAMK2], 107355490 [CAMK2], 107358133 [CAMK2]).
107326967 [CAMK2] group phosphorylates 107339756 [P38].
107339756 [P38] phosphorylates 107355156 [MAPKAPK2].
107355156 [MAPKAPK2] changes state to 107327113 [ALOX5] group (107327113 [ALOX5], 107341953 [ALOX5], 107341972 [ALOX5], 107345340 [ALOX5], 107350206 [ALOX5], 107352928 [ALOX5]) (phosphorylation).
107340353 [CRK] activates 107337803 [DOCK1] by binding.
107337803 [DOCK1] activates 107327366 [RAC1]/107332675 [RAC1].
107356787 [ELMO1] binds 107337803 [DOCK1].
107327350 [RAB5B] binds 107333790 [VPS3] group (107333790 [VPS3], 107328529 [VPS8], 107349079 [VPS8], 107328306 [VPS16], 107343574 [VPS16], 107333267 [VPS18], 107354128 [VPS33A]).
107357199 [DUSP2S] inhibits 107335330 [ERK].
NAD+ activates 107357308 [SIRT1].
107357308 [SIRT1] activates 107337926 [PBX1].
107328306 [VPS16] group (107328306 [VPS16], 107343574 [VPS16], 107333267 [VPS18], 107354128 [VPS33A], 107332518 [VPS39], 107349751 [VPS41]) binds 107331083 [RAB7A].

[Genes]
107330835: caspase-3-like [K02187; EC 3.4.22.56]
107333405: caspase-3-like [K02187; EC 3.4.22.56]
107341447: caspase-3-like [K02187; EC 3.4.22.56]
107353606: caspase-3-like [K02187; EC 3.4.22.56]
107353617: caspase-3-like [K02187; EC 3.4.22.56]
107354064: uncharacterized LOC107354064 [K02187; EC 3.4.22.56]
107358411: caspase-3-like [K02187; EC 3.4.22.56]
107345603: sphingosine kinase 2-like [K04718; EC 2.7.1.91]
107330138: adenosine receptor A2a-like [K04288]
107349295: lysophosphatidic acid receptor 3-like [K04288]
107358831: ADAM 17-like protease [K06059; EC 3.4.24.86]
107344794: disintegrin and metalloproteinase domain-containing protein 10-like [K06704; EC 3.4.24.81]
107356551: disintegrin and metalloproteinase domain-containing protein 10-like [K06704; EC 3.4.24.81]
107334276: aryl hydrocarbon receptor nuclear translocator-like [K09097]
107335330: mitogen-activated protein kinase 1-like [K04371; EC 2.7.11.24]
107337288: retinoic acid receptor RXR-alpha-B-like [K08524]
107326899: lactadherin-like [K17253]
107330268: lactadherin-like [K17253]
107331384: retinoschisin-like [K17253]
107331410: lactadherin-like [K17253]
107331441: lactadherin-like [K17253]
107331539: retinoschisin-like [K17253]
107336133: retinoschisin-like [K17253]
107341817: EGF-like repeat and discoidin I-like domain-containing protein 3 [K17253]
107343653: lactadherin-like [K17253]
107343668: uncharacterized LOC107343668 [K17253]
107344980: EGF-like repeat and discoidin I-like domain-containing protein 3 [K17253]
107346869: lactadherin-like [K17253]
107353994: neuropilin-2-like [K17253]
107357069: lactadherin-like [K17253]
107357183: coagulation factor V-like [K17253]
107357769: uncharacterized LOC107357769 [K17253]
107358744: EGF-like repeat and discoidin I-like domain-containing protein 3 [K17253]
107334270: dual specificity mitogen-activated protein kinase kinase 2-like [K04368; EC 2.7.12.2]
107335994: cAMP-responsive element modulator-like [K05870]
107334467: calcium-transporting ATPase sarcoplasmic/endoplasmic reticulum type-like [K05853; EC 7.2.2.10]
107326967: calcium/calmodulin-dependent protein kinase type II alpha chain-like [K04515; EC 2.7.11.17]
107334073: calcium/calmodulin-dependent protein kinase type II subunit alpha-like [K04515; EC 2.7.11.17]
107343482: calcium/calmodulin-dependent protein kinase type II delta 2 chain-like [K04515; EC 2.7.11.17]
107355490: calcium/calmodulin-dependent protein kinase type II subunit delta-like [K04515; EC 2.7.11.17]
107358133: calcium/calmodulin-dependent protein kinase type II delta chain-like [K04515; EC 2.7.11.17]
107339756: mitogen-activated protein kinase 14A-like [K04441; EC 2.7.11.24]
107355156: MAP kinase-activated protein kinase 2-like [K04443; EC 2.7.11.1]
107327113: allene oxide synthase-lipoxygenase protein-like [K00461; EC 1.13.11.34]
107341953: allene oxide synthase-lipoxygenase protein-like [K00461; EC 1.13.11.34]
107341972: allene oxide synthase-lipoxygenase protein-like [K00461; EC 1.13.11.34]
107345340: arachidonate 5-lipoxygenase-like [K00461; EC 1.13.11.34]
107350206: arachidonate 5-lipoxygenase-like [K00461; EC 1.13.11.34]
107352928: allene oxide synthase-lipoxygenase protein-like [K00461; EC 1.13.11.34]
107357199: dual specificity protein phosphatase 7-like [K04459; EC 3.1.3.16, 3.1.3.48]
107343452: anoctamin-5-like [K19499]
107345609: anoctamin-4-like [K19499]
107345610: anoctamin-5-like [K19499]
107345611: anoctamin-4-like [K19499]
107345612: anoctamin-4-like [K19499]
107341275: anoctamin-7-like [K19501]
107335020: XK-related protein 4-like [K26811]
107337679: XK-related protein 6-like [K26811]
107348700: phospholipid-transporting ATPase IA-like [K14802; EC 7.6.2.1]
107341011: probable phospholipid-transporting ATPase IF [K26934; EC 7.6.2.1]
107355464: integrin alpha-V-like [K06487]
107340101: stabilin-2-like [K19013]
107340353: crk-like protein [K04438]
107356787: engulfment and cell motility protein 1-like [K12366]
107337803: dedicator of cytokinesis protein 5-like [K13708]
107327366: ras-related C3 botulinum toxin substrate 1-like [K04392]
107332675: ras-related C3 botulinum toxin substrate 1-like [K04392]
107337339: uncharacterized LOC107337339 [K06834; EC 3.4.24.-]
107335183: calreticulin-like [K08057]
107358660: multiple epidermal growth factor-like domains protein 11 [K24068]
107351578: PTB domain-containing engulfment adapter protein 1-like [K23285]
107327350: ras-related protein Rab-5C [K07888]
107333790: transforming growth factor-beta receptor-associated protein 1-like [K20177]
107328529: vacuolar protein sorting-associated protein 8 homolog [K20178]
107349079: vacuolar protein sorting-associated protein 8 homolog [K20178]
107328306: vacuolar protein sorting-associated protein 16 homolog [K20180]
107343574: vacuolar protein sorting-associated protein 16 homolog [K20180]
107333267: vacuolar protein sorting-associated protein 18 homolog [K20181]
107354128: vacuolar protein sorting-associated protein 33A-like [K20182]
107332934: ras-related protein Rab-14-like [K07881]
107332518: vam6/Vps39-like protein [K20183]
107349751: vacuolar protein sorting-associated protein 41 homolog [K20184]
107331083: ras-related protein Rab-7a-like [K07897; EC 3.6.5.2]
107352719: ornithine decarboxylase-like [K01581; EC 4.1.1.17]
107342391: cholesterol 25-hydroxylase-like [K10223; EC 1.14.99.38]
107336640: carnitine O-palmitoyltransferase 1, liver isoform-like [K08765; EC 2.3.1.21]
107341656: carnitine O-palmitoyltransferase 1, liver isoform-like [K08765; EC 2.3.1.21]
107357308: NAD-dependent protein deacetylase sirtuin-1-like [K11411; EC 2.3.1.286]
107337926: pre-B-cell leukemia transcription factor 1-like [K09355]
107327817: gastric triacylglycerol lipase-like [K01052; EC 3.1.1.13]
107327818: gastric triacylglycerol lipase-like [K01052; EC 3.1.1.13]
107327819: lipase member K-like [K01052; EC 3.1.1.13]
107328156: gastric triacylglycerol lipase-like [K01052; EC 3.1.1.13]
107328163: gastric triacylglycerol lipase-like [K01052; EC 3.1.1.13]
107349164: lipase member K-like [K01052; EC 3.1.1.13]
107352860: lipase member K-like [K01052; EC 3.1.1.13]
107352891: lipase member K-like [K01052; EC 3.1.1.13]
107356662: lysosomal acid lipase/cholesteryl ester hydrolase-like [K01052; EC 3.1.1.13]
107358706: lipase member K-like [K01052; EC 3.1.1.13]
107358709: lysosomal acid lipase/cholesteryl ester hydrolase-like [K01052; EC 3.1.1.13]
107343783: group XV phospholipase A2-like [K06129; EC 3.1.1.5]
107343784: group XV phospholipase A2-like [K06129; EC 3.1.1.5]
107349891: group XV phospholipase A2-like [K06129; EC 3.1.1.5]
107352480: group XV phospholipase A2-like [K06129; EC 3.1.1.5]
107355813: group XV phospholipase A2-like [K06129; EC 3.1.1.5]
107329566: serine/threonine-protein kinase Sgk1-like [K13302; EC 2.7.11.1]
107346465: tyrosine-protein phosphatase non-receptor type 11-like [K07293; EC 3.1.3.48]
